Glycerolipid metabolism - Plasmodium reichenowi
KEGG pathway prei00561
Organism: Plasmodium reichenowi (Eukaryotes > Protists > Alveolates > Apicomplexans)
Genes are placed on KEGG's reference pathway by orthology. The organism may not use every step.
Class: Metabolism > Lipid metabolism

Triacylglycerol biosynthesis (module M00089, partly present)
1) sn-Glycerol 3-phosphate => 1-Acyl-sn-glycerol 3-phosphate. sn-Glycerol 3-phosphate + Acyl-CoA <=> 1-Acyl-sn-glycerol 3-phosphate + CoA (R00851, EC 2.3.1.15). Catalysed by glycerol-3-phosphate O-acyltransferase: PRSY57_1317200; glycerol-3-phosphate O-acyltransferase / dihydroxyacetone phosphate acyltransferase: PRSY57_1211800.
2) 1-Acyl-sn-glycerol 3-phosphate => Phosphatidate. Reaction R02241. No gene is listed for this step.
3) Phosphatidate => 1,2-Diacyl-sn-glycerol. Phosphatidate + H2O <=> 1,2-Diacyl-sn-glycerol + Orthophosphate (R02239, EC 3.1.3.4). Catalysed by phosphatidate phosphatase LPIN: PRSY57_0302500.
4) 1,2-Diacyl-sn-glycerol => Triacylglycerol. Triacylglycerol + CoA <=> 1,2-Diacyl-sn-glycerol + Acyl-CoA (R02251, EC 2.3.1.20). Catalysed by diacylglycerol O-acyltransferase 1: PRSY57_0321600.

Further reactions
- Glycerol => sn-Glycerol 3-phosphate. ATP + Glycerol <=> ADP + sn-Glycerol 3-phosphate (R00847, EC 2.7.1.30). Catalysed by glycerol kinase: PRSY57_1350600.
- 1,2-Diacyl-sn-glycerol => Phosphatidate. ATP + 1,2-Diacyl-sn-glycerol <=> ADP + Phosphatidate (R02240, EC 2.7.1.107). Catalysed by diacylglycerol kinase (ATP): PRSY57_0928500, PRSY57_1470600.
